Pentose phosphate pathway in Fusarium nygamai

Class: Carbohydrate degradation. Proteins placed by automatic annotation (unreviewed entries).

Sub-pathway: D-ribose 5-phosphate from D-ribulose 5-phosphate (non-oxidative stage)
Step 1 of 1: ribose-5-phosphate isomerase (EC 5.3.1.6). Genes: FNYG_11200 (A0A2K0VZF1)
  aldehydo-D-ribose 5-phosphate = D-ribulose 5-phosphate [RHEA:14657]

Sub-pathway: D-glyceraldehyde 3-phosphate and beta-D-fructose 6-phosphate from D-ribose 5-phosphate and D-xylulose 5-phosphate (non-oxidative stage)
Step 2 of 3: transaldolase (EC 2.2.1.2). Genes: FNYG_04182 (A0A2K0WJM3), FNYG_00101 (A0A2K0WVV0)
  D-sedoheptulose 7-phosphate + D-glyceraldehyde 3-phosphate = D-erythrose 4-phosphate + beta-D-fructose 6-phosphate [RHEA:17053]

Sub-pathway: D-ribulose 5-phosphate from D-glucose 6-phosphate (oxidative stage)
Step 1 of 3: glucose-6-phosphate dehydrogenase (NADP(+)) (EC 1.1.1.49); glucose-6-phosphate dehydrogenase [NAD(P)(+)] (EC 1.1.1.363). Genes: FNYG_06384 (A0A2K0WDG4)
  D-glucose 6-phosphate + NADP(+) = 6-phospho-D-glucono-1,5-lactone + NADPH + H(+) [RHEA:15841]
Step 2 of 3: 6-phosphogluconolactonase (EC 3.1.1.31). Genes: FNYG_03310 (A0A2K0WL37)
  6-phospho-D-glucono-1,5-lactone + H2O = 6-phospho-D-gluconate + H(+) [RHEA:12556]
Step 3 of 3: phosphogluconate dehydrogenase (NADP(+)-dependent, decarboxylating) (EC 1.1.1.44). Genes: FNYG_14002 (A0A2K0UU70), FNYG_13404 (A0A2K0VTC1), FNYG_02875 (A0A2K0WPH6)
  6-phospho-D-gluconate + NADP(+) = D-ribulose 5-phosphate + CO2 + NADPH [RHEA:10116]

Sub-pathway: D-xylulose 5-phosphate from D-ribulose 5-phosphate (non-oxidative stage)
Step 1 of 1: ribulose-phosphate 3-epimerase (EC 5.1.3.1). Genes: FNYG_09050 (A0A2K0W5J7)
  D-ribulose 5-phosphate = D-xylulose 5-phosphate [RHEA:13677]

Not placed at a step:
Other members. Genes: FNYG_15197 (A0A2K0UIW4)
